MapMan bin: Protein modification > cysteine disulfide formation > mitochondrion > sulfhydryl oxidase (ERV1)
Species: Prasinoderma coloniale
Database: MapMan bin assignment (PLAZA 5.0)
Identifier: 18.12.3.1
Parent bin: Protein modification > cysteine disulfide formation > mitochondrion

Genes assigned to this bin (1):
- PRCOL_00001319
